A KEGG organism pathway
Organism: Lacticaseibacillus paracasei BL23 (Prokaryotes > Bacteria > Bacilli > Lacticaseibacillus)
Derived from the reference map by orthology, which does not show that the pathway is active here.

Reaction sequence 1
Step 1: Tetrahydrofolate <=> 5,10-Methylenetetrahydrofolate. 5,10-Methylenetetrahydrofolate + Glycine + H2O <=> Tetrahydrofolate + L-Serine (R00945, EC 2.1.2.1). Catalysed by glycine hydroxymethyltransferase: glyA (LCABL_13800).
Step 2: 5,10-Methylenetetrahydrofolate <=> 5,10-Methenyltetrahydrofolate. 5,10-Methylenetetrahydrofolate + NADP+ <=> 5,10-Methenyltetrahydrofolate + NADPH (R01220, EC 1.5.1.5). Catalysed by methylenetetrahydrofolate dehydrogenase (NADP+) / methenyltetrahydrofolate cyclohydrolase: folD (LCABL_18550).
Step 3: 5,10-Methenyltetrahydrofolate <=> 10-Formyltetrahydrofolate. 5,10-Methenyltetrahydrofolate + H2O <=> 10-Formyltetrahydrofolate + H+ (R01655, EC 3.5.4.9). Catalysed by methylenetetrahydrofolate dehydrogenase (NADP+) / methenyltetrahydrofolate cyclohydrolase: folD.
Step 4: 10-Formyltetrahydrofolate <=> Tetrahydrofolate. Tetrahydrofolate + Formate + ATP <=> ADP + Orthophosphate + 10-Formyltetrahydrofolate (R00943, EC 6.3.4.3). Catalysed by formate--tetrahydrofolate ligase: fhs (LCABL_16830).

Further reactions
L-Methionine => S-Adenosyl-L-methionine. Orthophosphate + Diphosphate + S-Adenosyl-L-methionine <=> ATP + L-Methionine + H2O (R00177, EC 2.5.1.6). Catalysed by S-adenosylmethionine synthetase: metK (LCABL_09430).
5,10-Methylenetetrahydrofolate <=> Dihydrofolate. dUMP + 5,10-Methylenetetrahydrofolate <=> Dihydrofolate + dTMP (R02101, EC 2.1.1.45). Catalysed by thymidylate synthase: thyA (LCABL_16070).
Dihydrofolate <=> Tetrahydrofolate. Tetrahydrofolate + NAD+ <=> Dihydrofolate + NADH + H+ (R00936, EC 1.5.1.3). Catalysed by dihydrofolate reductase: folA (LCABL_16080).
Dihydrofolate <=> Tetrahydrofolate. Tetrahydrofolate + NADP+ <=> Dihydrofolate + NADPH + H+ (R00939, EC 1.5.1.3). Catalysed by dihydrofolate reductase: folA.
5,10-Methylenetetrahydrofolate => 5-Methyltetrahydrofolate. 5-Methyltetrahydrofolate + NAD+ <=> 5,10-Methylenetetrahydrofolate + NADH + H+ (R07168, EC 1.5.1.54). Catalysed by methylenetetrahydrofolate reductase (NADH): metF (LCABL_06820).
Folinic acid => 5,10-Methenyltetrahydrofolate. ATP + Folinic acid + H+ <=> ADP + Orthophosphate + 5,10-Methenyltetrahydrofolate (R02301, EC 6.3.3.2). Catalysed by 5-formyltetrahydrofolate cyclo-ligase: fthC (LCABL_08020).
5,10-Methenyltetrahydrofolate => Tetrahydrofolate. 5'-Phosphoribosylglycinamide + 5,10-Methenyltetrahydrofolate + H2O <=> 5'-Phosphoribosyl-N-formylglycinamide + Tetrahydrofolate (R04326, EC 2.1.2.2). Catalysed by phosphoribosylglycinamide formyltransferase 1: purN (LCABL_19670).
10-Formyltetrahydrofolate <=> Tetrahydrofolate. 10-Formyltetrahydrofolate + 5'-Phosphoribosylglycinamide <=> Tetrahydrofolate + 5'-Phosphoribosyl-N-formylglycinamide (R04325, EC 2.1.2.2). Catalysed by phosphoribosylglycinamide formyltransferase 1: purN.
10-Formyltetrahydrofolate <=> Tetrahydrofolate. 10-Formyltetrahydrofolate + 1-(5'-Phosphoribosyl)-5-amino-4-imidazolecarboxamide <=> Tetrahydrofolate + 1-(5'-Phosphoribosyl)-5-formamido-4-imidazolecarboxamide (R04560, EC 2.1.2.3). Catalysed by phosphoribosylaminoimidazolecarboxamide formyltransferase / IMP cyclohydrolase: purH (LCABL_19660).
Folate => Tetrahydrofolate. Tetrahydrofolate + 2 NAD+ <=> Folate + 2 NADH + 2 H+ (R00937, EC 1.5.1.3). Catalysed by dihydrofolate reductase: folA.
Folate => Tetrahydrofolate. Tetrahydrofolate + 2 NADP+ <=> Folate + 2 NADPH + 2 H+ (R00940, EC 1.5.1.3). Catalysed by dihydrofolate reductase: folA.
Folate <=> Dihydrofolate. Dihydrofolate + NAD+ <=> Folate + NADH + H+ (R02235, EC 1.5.1.3). Catalysed by dihydrofolate reductase: folA.
Folate <=> Dihydrofolate. Dihydrofolate + NADP+ <=> Folate + NADPH + H+ (R02236, EC 1.5.1.3). Catalysed by dihydrofolate reductase: folA.

Other genes on the map
pdhD (LCABL_15390): Dihydrolipoyl dehydrogenase [K00382; EC 1.8.1.4]
bkdD (LCABL_16690): Dihydrolipoyl dehydrogenase [K00382; EC 1.8.1.4]

Name of this pathway: One carbon pool by folate - Lacticaseibacillus paracasei BL23
KEGG pathway lcb00670
Class: Metabolism > Metabolism of cofactors and vitamins

Modules complete in this genome
C1-unit interconversion, prokaryotes (M00140)
